Organism: Campylobacter blaseri. Proteins placed by automatic annotation (unreviewed entries).

Other members. Genes: CQ405_07935 (A0A2P8QZ25)

Pathway: phosphatidylglycerol biosynthesis (phospholipid metabolism) in Campylobacter blaseri.
